Rbm46
Organism: Mus musculus (translated from human by orthology)
Evidence: text mining, prediction, high-throughput screens or automatic expansion of pathway diagrams; not curated as such by hand
Identifier: P86049
Protein name: Probable RNA-binding protein 46

Text-mined or predicted regulation:
Transcription factors without a cited paper, each regulates transcription of Rbm46: Ctcf, E2f1, Esr1, Foxa1, Gata2, Gata3, Sox2, Stat1 [PAZAR, DoRothEA confidence D]